Peptidoglycan biosynthesis in Pyrococcus furiosus DSM 3638
Subsystem of KBase model GCF_000007305.1, a genome-scale metabolic model of Pyrococcus furiosus DSM 3638. It holds 6 reactions and 2 genes.
The model file names no subsystems; reactions are grouped by the subsystem or pathway that their identifiers have in BiGG, VMH, KEGG or MetaCyc, so a group may be only a fragment of its pathway.

- ATP + NH3 + Undecaprenyl-diphospho-N-acetylmuramoyl-(N-acetylglucosamine)-L-alanyl-gamma-D-glutamyl-L-lysyl-D-alanyl-D-alanine → ADP + Phosphate + H+ + Undecaprenyl-diphospho-N-acetylmuramoyl-(N-acetylglucosamine)-L-alanyl-D-isoglutaminyl-L-lysyl-D-alanyl-D-alanine in the cytosol. Undecaprenyl-diphospho-N-acetylmuramoyl-(N-acetylglucosamine)-L-alanyl-gamma-D-glutamyl-L-lysyl-D-alanyl-D-alanine:ammonia ligase (ADP-forming) (EC 6.3.5.-), encoded by glnA. KEGG R05030.
- H2O + Bactoprenyl diphosphate → Phosphate + 2 H+ + Undecaprenylphosphate in the cytosol. Undecaprenyl-diphosphate phosphohydrolase (EC 3.6.1.27), no gene assigned. KEGG R05627.
- Undecaprenylphosphate + UDPMurAc(oyl-L-Ala-D-gamma-Glu-L-Lys-D-Ala-D-Ala) ⇌ UMP + MurAc(oyl-L-Ala-D-gamma-Glu-L-Lys-D-Ala-D-Ala)-diphospho- undecaprenol in the cytosol. UDPMurAc(oyl-L-Ala-D-gamma-Glu-L-Lys-D-Ala-D-Ala):undecaprenyl-phosphate phospho-N-acetylmuramoyl-pentapeptide-transferase (EC 2.7.8.13), encoded by PF_RS02025. KEGG R05629.
- Undecaprenylphosphate + UDP-N-acetylmuramoyl-L-alanyl-D-glutamyl-6-carboxy-L-lysyl-D-alanyl- D-alanine ⇌ UMP + Undecaprenyl-diphospho-N-acetylmuramoyl-L-alanyl-D-glutamyl-meso-2-6-diaminopimeloyl-D-alanyl-D-alanine in the cytosol. UDP-N-acetylmuramoyl-L-alanyl-gamma-D-glutamyl-meso-2,6-diaminopimeloyl-D-alanyl-D-alanine:undecaprenyl-phosphate phospho-N-acetylmuramoyl-pentapeptide-transferase (EC 2.7.8.13), encoded by PF_RS02025. KEGG R05630.
- UDP-N-acetylglucosamine + Undecaprenyl-diphospho-N-acetylmuramoyl-L-alanyl-D-glutamyl-meso-2-6-diaminopimeloyl-D-alanyl-D-alanine → UDP + Undecaprenyl-diphospho-N-acetylmuramoyl--N-acetylglucosamine-L-ala-D-glu-meso-2-6-diaminopimeloyl-D-ala-D-ala in the cytosol. UDP-N-acetyl-D-glucosamine:undecaprenyl-diphospho-N-acetylmuramoyl-L-alanyl-gamma-D-glutamyl-meso-2,6-diaminopimeloyl-D-alanyl-D-alanine 4-beta-N-acetylglucosaminlytransferase (EC 2.4.1.227), no gene assigned. KEGG R05032.
- ATP + NH3 + Undecaprenyl-diphospho-N-acetylmuramoyl--N-acetylglucosamine-L-ala-D-glu-meso-2-6-diaminopimeloyl-D-ala-D-ala → ADP + Phosphate + H+ + Undecaprenyl-diphospho-N-acetylmuramoyl-(N-acetylglucosamine)-L-alanyl-D-glutaminyl-meso-2,6-diaminopimeloyl-D-alanyl-D-alanine in the cytosol. Undecaprenyl-diphospho-N-acetylmuramoyl-(N-acetylglucosamine)- (EC 6.3.1.2), encoded by glnA.